Lyases: carbon-carbon lyases (EC 4.1) in the metabolic network seed_Seed99287_1 of Salmonella typhimurium (strain LT2 / SGSC1412 / ATCC 700720)

- glyoxylate carboxy-lyase (dimerizing; tartronate-semialdehyde-forming) (rxn00010): H(+) + 2 glyoxylate => CO2 + 2-hydroxy-3-oxopropanoate [cytoplasm]. Genes: peg.502. EC 4.1.1.47
- 3-dehydro-L-gulonate-6-phosphate carboxy-lyase (rxn04928): 3-dehydro-L-gulonate 6-phosphate + H(+) => L-xylulose 5-phosphate + CO2 [cytoplasm]. Genes: peg.4220. EC 4.1.1.85
- oxaloacetate carboxy-lyase (pyruvate-forming) (rxn00162): H(+) + oxaloacetate => CO2 + pyruvate [cytoplasm]. Genes: peg.56 or (peg.3237 and peg.3238 and peg.3239) or peg.55 or peg.57 or (peg.734 and peg.735). EC 4.1.1.112, 4.1.3.17, 1.1.1.38, 1.1.1.40
- L-ornithine carboxy-lyase (putrescine-forming) (rxn00470): H(+) + L-ornithine => putrescine + CO2 [cytoplasm]. Genes: peg.3006 or peg.674. EC 4.1.1.17
- R00755 (rxn00544): 2-(1-hydroxyethyl)thiamine diphosphate <=> thiamine diphosphate + acetaldehyde [cytoplasm]. Genes: peg.2327. EC 4.1.1.1
- phosphate:oxaloacetate carboxy-lyase (adding phosphate;phosphoenolpyruvate-forming) (rxn00251): CO2 + phosphoenolpyruvate + H2O <=> H(+) + oxaloacetate + phosphate [cytoplasm]. Genes: peg.3972. EC 4.1.1.31
- N-[(R)-4'-Phosphopantothenoyl]-L-cysteine carboxy-lyase (rxn02341): H(+) + N-[(R)-4-phosphopantothenoyl]-L-cysteine => CO2 + (R)-4'-phosphopantetheine [cytoplasm]. Genes: peg.3606. EC 4.1.1.36
- ATP:oxaloacetate carboxy-lyase (transphosphorylating;phosphoenolpyruvate-forming) (rxn00247): ATP + oxaloacetate => ADP + CO2 + phosphoenolpyruvate [cytoplasm]. Genes: peg.3380. EC 4.1.1.49
- L-threonine acetaldehyde-lyase (glycine-forming) (rxn00541): L-threonine <=> glycine + acetaldehyde [cytoplasm]. Genes: peg.901. EC 4.1.2.48, 2.1.2.1
- Uroporphyrinogen-III carboxy-lyase (rxn02288): 4 CO2 + coproporphyrinogen III <=> 4 H(+) + uroporphyrinogen III [cytoplasm]. Genes: peg.4009. EC 4.1.1.37
- 1-(5-phospho-D-ribosyl)-5-amino-4-imidazolecarboxylate carboxy-lyase (rxn02938): H(+) + 5-amino-1-(5-phospho-D-ribosyl)imidazole-4-carboxylate => 5-amino-1-(5-phospho-beta-D-ribosyl)imidazole + CO2 [cytoplasm]. Genes: peg.518 and peg.519. EC 4.1.1.21, 5.4.99.18
- D-arabino-hex-3-ulose-6-phosphate formaldehyde-lyase (D-ribulose-5-phosphate-forming) (rxn03643): formaldehyde + D-ribulose 5-phosphate <=> D-arabino-hex-3-ulose 6-phosphate [cytoplasm]. Genes: peg.2661. EC 4.1.2.43
- 4-(2-carboxyphenyl)-4-oxobutanoyl-CoA dehydratase (cyclizing) (rxn05024): H(+) + 2-succinylbenzoyl-CoA => 1,4-dihydroxy-2-naphthoyl-CoA + H2O [cytoplasm]. Genes: peg.2230. EC 4.1.3.36
- Phosphatidylserine decarboxylase (n-C12:0) (rxn09197): CO2 + phosphatidylethanolamine didodecanoyl <=> phosphatidylserine didodecanoyl [cytoplasm]. Genes: peg.4185. EC 4.1.1.65
- Phosphatidylserine decarboxylase (n-C14:0) (rxn09198): CO2 + phosphatidylethanolamine ditetradecanoyl <=> phosphatidylserine ditetradecanoyl [cytoplasm]. Genes: peg.4185. EC 4.1.1.65
- Phosphatidylserine decarboxylase (n-C14:1) (rxn09199): CO2 + phosphatidylethanolamine ditetradec-7-enoyl <=> phosphatidylserine ditetradec-7-enoyl [cytoplasm]. Genes: peg.4185. EC 4.1.1.65
- Phosphatidylserine decarboxylase (n-C16:1) (rxn09201): CO2 + phosphatidylethanolamine dihexadec-9enoyl <=> phosphatidylserine dihexadec-9-enoyl [cytoplasm]. Genes: peg.4185. EC 4.1.1.65
- Phosphatidylserine decarboxylase (n-C18:1) (rxn09203): CO2 + phosphatidylethanolamine dioctadec-11-enoyl <=> phosphatidylserine dioctadec-11-enoyl [cytoplasm]. Genes: peg.4185. EC 4.1.1.65
- isoheptadecanoyl-phosphatidylserine decarboxylase (rxn10232): Diisoheptadecanoylphosphatidylserine <=> CO2 + Diisoheptadecanoylphosphatidylethanolamine [cytoplasm]. Genes: peg.4185. EC 4.1.1.65
- anteisoheptadecanoyl-phosphatidylserine decarboxylase (rxn10233): Dianteisoheptadecanoylphosphatidylserine <=> CO2 + Dianteisoheptadecanoylphosphatidylethanolamine [cytoplasm]. Genes: peg.4185. EC 4.1.1.65
- isotetradecanoyl-phosphatidylserine decarboxylase (rxn10234): Diisotetradecanoylphosphatidylserine <=> CO2 + Diisotetradecanoylphosphatidylethanolamine [cytoplasm]. Genes: peg.4185. EC 4.1.1.65
- isopentadecanoyl-phosphatidylserine decarboxylase (rxn10235): Diisopentadecanoylphosphatidylserine <=> CO2 + Diisopentadecanoylphosphatidylethanolamine [cytoplasm]. Genes: peg.4185. EC 4.1.1.65
- anteisopentadecanoyl-phosphatidylserine decarboxylase (rxn10236): Dianteisopentadecanoylphosphatidylserine <=> CO2 + Dianteisopentadecanoylphosphatidylethanolamine [cytoplasm]. Genes: peg.4185. EC 4.1.1.65
- isohexadecanoyl-phosphatidylserine decarboxylase (rxn10237): Diisohexadecanoylphosphatidylserine <=> CO2 + Diisohexadecanoylphosphatidylethanolamine [cytoplasm]. Genes: peg.4185. EC 4.1.1.65
- (S)-3-hydroxy-3-methylglutaryl-CoA acetoacetate-lyase (acetyl-CoA-forming) (rxn00991): (3S)-3-hydroxy-3-methylglutaryl-CoA <=> acetyl-CoA + acetoacetate [cytoplasm]. Genes: peg.3011. EC 4.1.3.4
- 1-(2-Carboxyphenylamino)-1-deoxy-D-ribulose-5-phosphate carboxy-lyase(cyclizing) (rxn02507): 1-(2-carboxyphenylamino)-1-deoxy-D-ribulose 5-phosphate + H(+) => CO2 + (1S,2R)-1-C-(indol-3-yl)glycerol 3-phosphate + H2O [cytoplasm]. Genes: peg.1671. EC 4.1.1.48
- (2S,3R)-3-hydroxybutane-1,2,3-tricarboxylate pyruvate-lyase (succinate-forming) (rxn00289): (2S,3R)-3-hydroxybutane-1,2,3-tricarboxylate <=> pyruvate + succinate [cytoplasm]. Genes: peg.354. EC 4.1.3.30, 4.1.3.1
- O-Succinylbenzoyl-CoA 1,4-dihydroxy-2-naphthoate-lyase (rxn02898): 2-succinylbenzoyl-CoA => CoA + 1,4-dihydroxy-2-naphthoate [cytoplasm]. Genes: peg.2230. EC 4.1.3.36
- Phosphatidylserine decarboxylase (n-C16:0) (rxn09200): CO2 + 1,2-dihexadecanoyl-sn-glycero-3-phosphoethanolamine <=> phosphatidylserine dihexadecanoyl [cytoplasm]. Genes: peg.4185. EC 4.1.1.65
- Phosphatidylserine decarboxylase (n-C18:0) (rxn09202): CO2 + phosphatidylethanolamine dioctadecanoyl <=> phosphatidylserine dioctadecanoyl [cytoplasm]. Genes: peg.4185. EC 4.1.1.65
- Uroporphyrinogen I carboxy-lyase (rxn03384): coproporphyrinogen I + 4 CO2 <=> 4 H(+) + uroporphyrinogen I [cytoplasm]. Genes: peg.4009. EC 4.1.1.37
- Sedoheptulose 1,7-bisphosphate D-glyceraldehyde-3-phosphate-lyase (rxn01334): D-erythrose 4-phosphate + dihydroxyacetone phosphate <=> D-sedoheptulose 1,7-bisphosphate [cytoplasm]. Genes: peg.2066 or peg.2961. EC 4.1.2.13
- chorismate pyruvate-lyase (amino-accepting; anthranilate-forming) (rxn00726): chorismate + NH4(+) => anthranilate + H(+) + pyruvate + H2O [cytoplasm]. Genes: peg.1669 and peg.1670. EC 4.1.3.27
- orotidine-5'-phosphate carboxy-lyase (UMP-forming) (rxn00710): orotidine 5'-phosphate + H(+) => UMP + CO2 [cytoplasm]. Genes: peg.1653. EC 4.1.1.23
- isocitrate glyoxylate-lyase (succinate-forming) (rxn00336): isocitrate(3-) <=> succinate + glyoxylate [cytoplasm]. Genes: peg.4022. EC 4.1.3.1
- R03277 (rxn02346): 2-dehydro-3-deoxy-D-glucarate <=> pyruvate + 2-hydroxy-3-oxopropanoate [cytoplasm]. Genes: peg.3138. EC 4.1.2.20
- 5-Dehydro-4-deoxy-D-glucarate tartronate-semialdehyde-lyase (rxn01990): 5-dehydro-4-deoxy-D-glucarate <=> pyruvate + 2-hydroxy-3-oxopropanoate [cytoplasm]. Genes: peg.3138. EC 4.1.2.20
- 3-octaprenyl-4-hydroxybenzoate carboxy-lyase (rxn03393): 4-hydroxy-3-(all-trans-octaprenyl)benzoate + H(+) => 2-all-trans-octaprenylphenol + CO2 [cytoplasm]. Genes: peg.2279 or peg.2817 or peg.3837. EC 4.1.1.98
- L-threonine-O-3-phosphate carboxy-lyase (rxn04385): O-phospho-L-threonine + H(+) => (R)-1-aminopropan-2-yl phosphate + CO2 [cytoplasm]. Genes: peg.624. EC 4.1.1.81
- D-fructose-1,6-bisphosphate D-glyceraldehyde-3-phosphate-lyase (glycerone-phosphate-forming) (rxn00786): beta-D-fructose 1,6-bisphosphate <=> D-glyceraldehyde 3-phosphate + dihydroxyacetone phosphate [cytoplasm]. Genes: peg.2066 or peg.2961. EC 4.1.2.13
- D-tagatose 1,6-bisphosphate D-glyceraldehyde-3-phosphate-lyase (glycerone-phosphate-forming) (rxn00787): D-tagatofuranose 1,6-bisphosphate <=> D-glyceraldehyde 3-phosphate + dihydroxyacetone phosphate [cytoplasm]. Genes: peg.3142. EC 4.1.2.40
- 4-hydroxy-2-oxoglutarate glyoxylate-lyase (pyruvate-forming) (rxn00328): 4-hydroxy-2-oxoglutarate <=> pyruvate + glyoxylate [cytoplasm]. Genes: peg.1824. EC 4.1.3.16, 4.1.3.17, 4.1.3.42
- R01647 (rxn01203): (4S)-4-hydroxy-2-oxoheptanedioate => succinate semialdehyde + pyruvate [cytoplasm]. Genes: peg.1072. EC 4.1.2.52
- 2-amino-4-hydroxy-6-(D-erythro-1,2,3-trihydroxypropyl)-7,8-dihydropteridine glycolaldehyde-lyase (rxn02504): Dihydroneopterin <=> 6-hydroxymethyl-7,8-dihydropterin + glycolaldehyde [cytoplasm]. Genes: peg.3097. EC 4.1.2.25
- (1S,2R)-1-C-(indol-3-yl)glycerol 3-phosphate D-glyceraldehyde-3-phosphate-lyase (rxn01682): D-glyceraldehyde 3-phosphate + indole <=> (1S,2R)-1-C-(indol-3-yl)glycerol 3-phosphate [cytoplasm]. Genes: peg.1672 and peg.1673. EC 4.1.2.8, 4.2.1.20
- 2-dehydro-3-deoxy-D-gluconate-6-phosphate D-glyceraldehyde-3-phosphate-lyase (rxn03884): D-glyceraldehyde 3-phosphate + pyruvate <=> 2-dehydro-3-deoxy-6-phospho-D-gluconate [cytoplasm]. Genes: peg.1824. EC 4.1.2.14, 4.1.2.55
- 2-deoxy-D-ribose-5-phosphate acetaldehyde-lyase (D-glyceraldehyde-3-phosphate-forming) (rxn00784): D-glyceraldehyde 3-phosphate + acetaldehyde <=> 2-deoxy-D-ribose 5-phosphate [cytoplasm]. Genes: peg.4392. EC 4.1.2.4
- L-Fuculose-1-phosphate lactaldehyde-lyase (rxn01620): L-fuculose 1-phosphate <=> (S)-lactaldehyde + dihydroxyacetone phosphate [cytoplasm]. Genes: peg.2870. EC 4.1.2.17
- L-Rhamnulose-1-phosphate lactaldehyde-lyase (rxn01621): L-rhamnulose 1-phosphate <=> (S)-lactaldehyde + dihydroxyacetone phosphate [cytoplasm]. Genes: peg.3899. EC 4.1.2.19
- L-lysine carboxy-lyase (cadaverine-forming) (rxn00322): L-lysine + H(+) => CO2 + cadaverine [cytoplasm]. Genes: peg.232 or peg.2473. EC 4.1.1.18
- S-adenosyl-L-methionine carboxy-lyase [(5-deoxy-5-adenosyl)(3-aminopropyl)methylsulfonium-forming] (rxn00127): S-adenosyl-L-methionine + H(+) => S-adenosyl 3-(methylsulfanyl)propylamine + CO2 [cytoplasm]. Genes: peg.163. EC 4.1.1.50
- meso-2,6-diaminoheptanedioate carboxy-lyase (L-lysine-forming) (rxn00313): H(+) + meso-2,6-diaminopimelate => L-lysine + CO2 [cytoplasm]. Genes: peg.2283 or peg.2907. EC 4.1.1.20
- D-ribulose 5-phosphate formate-lyase (L-3,4-dihydroxybutan-2-one 4-phosphate-forming) (rxn05040): D-ribulose 5-phosphate => 1-deoxy-L-glycero-tetrulose 4-phosphate + H(+) + formate [cytoplasm]. Genes: peg.1657 and peg.3086. EC 4.1.99.12
- D-Fructose 1-phosphate D-glyceraldehyde-3-phosphate-lyase (rxn01870): beta-D-fructose 1-phosphate <=> D-glyceraldehyde + dihydroxyacetone phosphate [cytoplasm]. Genes: peg.2961. EC 4.1.2.13
- L-aspartate 1-carboxy-lyase (beta-alanine-forming) (rxn00346): L-aspartate + H(+) => CO2 + beta-alanine [cytoplasm]. Genes: peg.178. EC 4.1.1.11
- 2-oxo-4-hydroxy-4-carboxy-5-ureidoimidazoline decarboxylase (rxn04456): (S)-2-oxo-4-hydroxy-4-carboxy-5-ureidoimidazoline + H(+) => CO2 + allantoin [cytoplasm]. EC 4.1.1.-
- 4-amino-4-deoxychorismate pyruvate-lyase (rxn03841): 4-amino-4-deoxychorismate => H(+) + pyruvate + 4-aminobenzoate [cytoplasm]. Genes: peg.1159. EC 4.1.3.38
- Chorismate pyruvate-lyase (amino-accepting) (rxn00727): chorismate + L-glutamine => anthranilate + H(+) + pyruvate + L-glutamate [cytoplasm]. Genes: peg.1669 and peg.1670. EC 4.1.3.27
- L-arginine carboxy-lyase (agmatine-forming) (rxn00405): H(+) + L-arginine => CO2 + agmatine [cytoplasm]. Genes: peg.2979 or peg.4134. EC 4.1.1.19
- chorismate pyruvate-lyase (4-hydroxybenzoate-forming) (rxn00966): chorismate => 4-hydroxybenzoate + pyruvate [cytoplasm]. Genes: peg.4071. EC 4.1.3.40
- citrate oxaloacetate-lyase (forming acetate from the pro-S carboxymethyl group of citrate) (rxn00265): citrate <=> acetate + oxaloacetate [cytoplasm]. Genes: (peg.601 and peg.602 and peg.603) or (peg.61 and peg.62). EC 4.1.3.6
